EMBL GEMs Clostridium glycyrrhizinilyticum JCM 13369: genome-scale metabolic model of Clostridium glycyrrhizinilyticum JCM 13369
Built automatically with CarveMe from the RefSeq genome (Machado et al. 2018, PMID 30192979).

The model has 1155 reactions, 914 metabolites and 462 genes. Metabolites by compartment: cytosol 657, extracellular space 133, periplasm 124.
The model file names no subsystems; reactions are grouped by the subsystem or pathway that their identifiers have in BiGG, VMH, KEGG or MetaCyc, so a group may be only a fragment of its pathway.

Subsystems (reactions, genes):
- Exchange and demand reactions: 134, 0
- Cell Envelope Biosynthesis: 96, 33
- Glycerophospholipid metabolism: 89, 10
- Alternate Carbon Metabolism: 85, 71
- Transport, Inner Membrane: 83, 31
- Cofactor and Prosthetic Group Biosynthesis: 79, 50
- Nucleotide Salvage Pathway: 68, 37
- Transport: 61, 46
- Transport, Outer Membrane Porin: 56, 2
- Transport, extracellular: 30, 12
- Membrane Lipid Metabolism: 28, 6
- Glycolysis / Gluconeogenesis: 20, 26
- Tyrosine, Tryptophan, and Phenylalanine Metabolism: 20, 19
- Inorganic Ion Transport and Metabolism: 19, 6
- Purine and Pyrimidine Biosynthesis: 16, 13
- Valine, leucine, and isoleucine metabolism: 15, 11
- Reactions with no subsystem: 13, 10
- Folate Metabolism: 13, 8
- Arginine and proline metabolism: 12, 10
- Methionine Metabolism: 11, 6
- Threonine and Lysine Metabolism: 11, 12
- Pyruvate metabolism: 10, 11
- Pentose phosphate pathway: 10, 9
- Citric Acid Cycle: 9, 8
- Histidine metabolism: 9, 11
- Glycine and Serine Metabolism: 8, 10
- Cysteine Metabolism: 7, 7
- Alanine and Aspartate Metabolism: 7, 6
- 4 hydroxyphenylacetate catabolism: 6, 2
- Amino acids and related molecules: 6, 4
- Butanoate metabolism: 5, 2
- Oxidative Phosphorylation: 5, 3
- Energy Metabolism: 5, 6
- Methylglyoxal Metabolism: 4, 6
- Nitrogen metabolism: 4, 3
- Xylan Metabolism: 4, 2
- Transport, Outer Membrane: 4, 2
- Amino Acid Metabolism: 4, 3
- Aromatic Acid Breakdown: 3, 2
- Nucleotide Metabolism: 3, 2
- Carbohydrates and related molecules: 3, 2
- Starch and sucrose metabolism: 3, 4
- Pyrimidine metabolism: 3, 3
- Polyprenyl Metabolism: 3, 1
- Fructose and mannose metabolism: 3, 2
- Glutamate metabolism: 3, 4
- Glycine, serine, alanine, and threonine metabolism: 3, 3
- TCA cycle: 2, 1
- Glycerolipid metabolism: 2, 2
- Tryptophan metabolism: 2, 1
- Aromatic Compound degradation: 2, 0
- Folate biosynthesis: 2, 2
- Fatty Acid Metabolism: 2, 0
- Glucan Metabolism: 2, 2
- Glyoxylate Metabolism: 2, 1
- Central Metabolism: 2, 2
- NAD Metabolism: 2, 2
- Biomass and maintenance functions: 2, 3
- Anaplerotic Reactions: 2, 2
- Respiration: 2, 1
- Carbohydrate Metabolism: 1, 0
- Vitamins & Cofactor Biosynthesis: 1, 0
- Nucleotides: 1, 1
- IMP Biosynthesis: 1, 0
- beta-Alanine metabolism: 1, 0
- ATP-driven transport: 1, 3
- ARG transport: 1, 0
- Glycine, serine and threonine metabolism: 1, 0
- Other Amino Acid Metabolism: 1, 1
- Other function: 1, 1
- Purine metabolism: 1, 0
- Lysine biosynthesis: 1, 0
- Galactose metabolism: 1, 1
- Glyoxylate and dicarboxylate metabolism: 1, 0
- Nitrite metabolism: 1, 1
- Murein Recycling: 1, 1
- Laminarine Metabolism: 1, 2
- Inositol phosphate metabolism: 1, 0
- 1 2 Propanediol Catabolism: 1, 1
- Nitrate Reduction Pathway: 1, 0
- Photorespiration/Glyoxylate Degredation: 1, 1
- Propanoate metabolism: 1, 1
- Nucleotides and nucleic acids: 1, 0
- Vitamin B6 metabolism: 1, 1
- Pyridoxine Metabolism: 1, 0
- Raffinose Metabolism: 1, 1
- Alternate Carbon source: 1, 1
- Pentose and glucuronate interconversions: 1, 0
- Secondary transporters: 1, 1
- Cofactor Metabolism: 1, 0
- Glycogen and sucrose metabolism: 1, 0
- Oxidoreduction of electron transfer metabolites: 1, 0
- SUCC transport: 1, 1
- SUC transport: 1, 0
- Sulfur metabolism: 1, 0
- Lipopolysaccharide biosynthesis: 1, 1

Biomass reaction Biomass reaction: 0.000215957 10-Formyltetrahydrofolate + 0.497466 L-Alanine + 0.000215957 S-Adenosyl-L-methionine + 0.286451 L-Arginine + 0.233442 L-Asparagine + 0.233442 L-Aspartate + 52.4155 ATP + 0.00504062 Calcium + 0.00504062 Chloride + 0.000557809 Coenzyme A + 9.68419e-05 Co2+ + 0.129292 CTP + 0.000686609 Cu2+ + 0.0886878 L-Cysteine + 0.0253397 DATP + 0.0261638 DCTP + 0.0261638 DGTP + 0.0253397 DTTP + 0.000215957 Flavin adenine dinucleotide oxidized + 0.00650293 Fe2+ + 0.00756142 Fe3+ + 0.254849 L-Glutamine + 0.254849 L-Glutamate + 0.59329 Glycine + 0.208303 GTP + 47.0666 H2O + 0.0917461 L-Histidine + 0.281354 L-Isoleucine + 0.189029 Potassium + 0.436303 L-Leucine + 0.332324 L-Lysine + 0.148832 L-Methionine + 0.00840103 Magnesium + 0.000215957 5,10-Methylenetetrahydrofolate + 0.000669178 Mn2+ + 9.68419e-05 Menaquinol 8 + 0.00177318 Nicotinamide adenine dinucleotide + 0.000432883 Nicotinamide adenine dinucleotide phosphate + 0.179414 L-Phenylalanine + 0.214074 L-Proline + 0.000215957 Pyridoxal 5'-phosphate + 0.000215957 Riboflavin + 0.208977 L-Serine + 0.004201 Sulfate + 0.000215957 5,6,7,8-Tetrahydrofolate + 0.000215957 Thiamine diphosphate + 0.245675 L-Threonine + 0.0550478 L-Tryptophan + 0.133541 L-Tyrosine + 0.0968419 Undecaprenyl-diphospho-N-acetylmuramoyl-(N-acetylglucosamine)-L-ala-D-glu-meso-2,6-diaminopimeloyl-D-ala-D-ala + 0.139553 UTP + 0.409798 L-Valine + 0.000330231 Zinc => 52.2462 ADP + 52.2462 H+ + 52.242 Phosphate + 0.749462 Diphosphate